AGORA2 Actinomyces cardiffensis F0333: Valine, leucine, and isoleucine metabolism
Organism: Actinomyces cardiffensis F0333
27 reactions and 16 genes.

1. 3-methylbutanoyl-CoA:enzyme N6-(dihydrolipoyl)lysine (3MEBCOADH), EC 2.3.1.168
   dihydrolipoamide + Isovaleryl-CoA <-> S-(2-Methylbutanoyl)-dihydrolipoamide + CoA  (cytosol)
   Genes: g.32379.CDS.1417
   MetaNetX MNXR80105

2. (S)-2-methylbutanoyl-CoA:enzyme N6-(dihydrolipoyl)lysine S-(2-methylbutanoyl)transferase (2MEBCOADH), EC 2.3.1.168
   2-methylbutanoyl-CoA(4-) + dihydrolipoamide <-> S-(2-Methylbutanoyl)-dihydrolipoamide + CoA  (cytosol)
   Genes: g.32379.CDS.1417
   MetaNetX MNXR80058

3. dihydroxy-acid dehydratase (2,3-dihydroxy-3-methylbutanoate) (DHAD1), EC 4.2.1.9
   (R)-2,3-Dihydroxy-3-methylbutanoate -> 3-methyl-2-oxobutanoate + H2O  (cytosol)
   Genes: 888050.3.1687.peg
   MetaNetX MNXR68691

4. 3-methyl-2-oxobutanoate synthase (3MOBS), EC 2.3.3.13, 4.1.3.12
   3-Carboxy-3-hydroxy-4-methylpentanoate + CoA + H+ <-> 3-methyl-2-oxobutanoate + Acetyl-CoA + H2O  (cytosol)
   Genes: 888050.3.230.peg
   MetaNetX MNXR3135

5. Valine Transaminase (VALTA), EC 2.6.1.42, 2.6.1.6
   2-Oxoglutarate + L-valine <-> 3-methyl-2-oxobutanoate + L-glutamate  (cytosol)
   Genes: 888050.3.1688_18.peg
   KEGG R01214; MetaNetX MNXR96230

6. Isoleucine Transaminase (ILETA), EC 2.6.1.42
   2-Oxoglutarate + L-isoleucine <-> 3-methyl-2-oxopentanoate + L-glutamate  (cytosol)
   Genes: 888050.3.1688_18.peg
   Rhea 24804; KEGG R02199; MetaNetX MNXR96228

7. 2-oxoisovalerate dehydrogenase (acylating; 3-methyl-2-oxopentanoate) (OIVD3), EC 1.2.1.25
   3-methyl-2-oxopentanoate + CoA + NAD+ -> 2-methylbutanoyl-CoA(4-) + CO2 + NADH  (cytosol)
   MetaNetX MNXR79602

8. (S)-2-methylbutanoyl-CoA:oxygen 2,3-oxidoreductase (ACOAD20), EC 1.3.8.1
   2 2-methylbutanoyl-CoA(4-) + O2 -> 2 2-methylcrotonoyl-CoA(4-) + 2 H2O  (cytosol)
   Genes: g.32379.CDS.274
   MetaNetX MNXR79601

9. Leucine Transaminase (LEUTA), EC 2.6.1.42, 2.6.1.6, 2.6.1.67
   2-Oxoglutarate + L-leucine <-> 4-methyl-2-oxopentanoate + L-glutamate  (cytosol)
   Genes: 888050.3.1688_18.peg
   Rhea 18324; KEGG R01090; MetaNetX MNXR96229

10. citramalate synthase (CITRAMALS)
   Acetyl-CoA + H2O + Pyruvate -> (R)-2-Methylmalate + CoA + H+  (cytosol)
   Genes: 888050.3.1686.peg

11. 2-methylpropanoyl-coa[c]:enzyme N6-(dihydrolipoyl)lysine (DHLCOALT), EC 2.3.1.168
   dihydrolipoamide + isobutyryl-CoA(4-) <-> S-(2-Methylpropanoyl)-dihydrolipoamide + CoA  (cytosol)
   Genes: g.32379.CDS.1417
   MetaNetX MNXR79575

12. (2R,3S)-3-methylmalate:NAD+ oxidoreductase (IPMD2)
   D-erythro-3-Methylmalate + NAD+ -> 2-Oxobutanoate + CO2 + NADH  (cytosol)
   Genes: 888050.3.1689.peg

13. (S)-2-Aceto-2-hydroxybutanoate pyruvate-lyase (carboxylating) (ACHBPL), EC 2.2.1.6
   2-Oxobutanoate + Hydroxy ethyl Thiamin diphosphate <-> (S)-2-Aceto-2-hydroxybutanoate + Thiamine diphosphate  (cytosol)
   Genes: 888050.3.1691_7.peg or 888050.3.1692_6.peg
   MetaNetX MNXR79679

14. (S)-2-Aceto-2-hydroxybutanoate isomerase (2AHBUTI), EC 1.1.1.86, 5.4.99.3
   (S)-2-Aceto-2-hydroxybutanoate <-> (R)-3-Hydroxy-3-methyl-2-oxopentanoate  (cytosol)
   Genes: g.32379.CDS.1747 or g.32379.CDS.1747
   MetaNetX MNXR76597

15. (R)-2,3-Dihydroxy-3-methylpentanoate:NADP+ oxidoreductase (23DHMPO), EC 1.1.1.86
   (R)-2,3-Dihydroxy-3-methylpentanoate + NADP+ <-> (R)-3-Hydroxy-3-methyl-2-oxopentanoate + H+ + NADPH  (cytosol)
   Genes: g.32379.CDS.1747 or g.32379.CDS.1747
   MetaNetX MNXR83171

16. ketol-acid reductoisomerase (2-Acetolactate) (KARA2), EC 1.1.1.86
   (S)-2-Aceto-2-hydroxybutanoate + H+ + NADPH <-> (R)-2,3-Dihydroxy-3-methylpentanoate + NADP+  (cytosol)
   Genes: 888050.3.1690.peg

17. Dihydroxy-acid dehydratase (2,3-dihydroxy-3-methylpentanoate) (DHAD2), EC 4.2.1.9
   (R)-2,3-Dihydroxy-3-methylpentanoate -> 3-methyl-2-oxopentanoate + H2O  (cytosol)
   Genes: 888050.3.1687.peg
   MetaNetX MNXR79704

18. pyruvatethiamin diphosphate acetaldehydetransferase (ACLS_a), EC 2.2.1.6
   H+ + Pyruvate + Thiamine diphosphate -> CO2 + Hydroxy ethyl Thiamin diphosphate  (cytosol)
   Genes: 888050.3.peg.1691 or 888050.3.peg.1692
   MetaNetX MNXR73600

19. 2-Acetolactate pyruvate-lyase (carboxylating) (ACLS_b), EC 2.2.1.6
   (S)-2-Acetolactate + Thiamine diphosphate <-> Hydroxy ethyl Thiamin diphosphate + Pyruvate  (cytosol)
   Genes: 888050.3.1691_7.peg or 888050.3.1692_6.peg
   MetaNetX MNXR70454

20. Lipoamide synthase (LPAMS), EC 1.2.4.1
   S-Acetyldihydrolipoamide + Thiamine diphosphate -> Hydroxy ethyl Thiamin diphosphate + lipoamide  (cytosol)
   Genes: g.32379.CDS.1693
   MetaNetX MNXR79609

21. 3-isopropylmalate dehydrogenase (EC 1.1.1.85) (IPMDr)
   3-Carboxy-2-hydroxy-4-methylpentanoate + NAD+ <-> 3-Carboxy-4-methyl-2-oxopentanoate + H+ + NADH  (cytosol)
   Genes: 888050.3.1689.peg
   MetaNetX MNXR3132

22. 2-Oxo-4-methyl-3-carboxypentanoate decarboxylation (OMCDC), EC 1.1.1.85
   3-Carboxy-4-methyl-2-oxopentanoate + H+ -> 4-methyl-2-oxopentanoate + CO2  (cytosol)
   MetaNetX MNXR3962

23. 3-isopropylmalate dehydratase (IPPMIa), EC 4.2.1.33
   3-Carboxy-2-hydroxy-4-methylpentanoate <-> 2-Isopropylmaleate + H2O  (cytosol)
   Genes: 888050.3.1669_16.peg or 888050.3.1670_15.peg
   MetaNetX MNXR3134

24. 2-isopropylmalate hydratase (IPPMIb), EC 4.2.1.33
   2-Isopropylmaleate + H2O <-> 3-Carboxy-3-hydroxy-4-methylpentanoate  (cytosol)
   Genes: 888050.3.1669_16.peg or 888050.3.1670_15.peg
   MetaNetX MNXR3133

25. ketol-acid reductoisomerase (2,3-dihydroxy-3-methylbutanoate) (KARA1), EC 1.1.1.86
   (R)-2,3-Dihydroxy-3-methylbutanoate + NADP+ <-> (S)-2-Acetolactate + H+ + NADPH  (cytosol)
   Genes: 888050.3.1690.peg
   MetaNetX MNXR69294

26. (S)-2-Acetolactate isomerase (ALACI), EC 5.4.99.3, 1.1.1.86
   (S)-2-Acetolactate <-> 2-Oxo-3-hydroxyisovalerate  (cytosol)
   Genes: 888050.3.1690.peg
   MetaNetX MNXR74397

27. ketol-acid reductoisomerase (2,3-dihydroxy-3-methylbutanoate) (KARA3), EC 1.1.1.86
   (R)-2,3-Dihydroxy-3-methylbutanoate + NADP+ <-> 2-Oxo-3-hydroxyisovalerate + H+ + NADPH  (cytosol)
   Genes: 888050.3.1690.peg
   MetaNetX MNXR74267

Genes: g.32379.CDS.1747, g.32379.CDS.1417, 888050.3.230.peg, 888050.3.1691_7.peg, 888050.3.1692_6.peg, 888050.3.peg.1691, 888050.3.peg.1692, g.32379.CDS.274, 888050.3.1690.peg, 888050.3.1686.peg, 888050.3.1687.peg, 888050.3.1688_18.peg, 888050.3.1689.peg, 888050.3.1669_16.peg, 888050.3.1670_15.peg, g.32379.CDS.1693